# Bacterial invasion of epithelial cells - Echinococcus granulosus (hydatid tapeworm)
KEGG pathway egl05100
Organism: Echinococcus granulosus (hydatid tapeworm) (Eukaryotes > Animals > other Protostomes > Flatworms)
Derived from the reference map by orthology, which does not show that the pathway is active here.
Only part of this genome's gene assignments is listed here.
Class: Human Diseases > Infectious disease: bacterial

Many pathogenic bacteria can invade phagocytic and non-phagocytic cells and colonize them intracellularly, then become disseminated to other cells. Invasive bacteria induce their own uptake by non-phagocytic host cells (e.g. epithelial cells) using two mechanisms referred to as zipper model and trigger model. Listeria, Staphylococcus, Streptococcus, and Yersinia are examples of bacteria that enter using the zipper model. These bacteria express proteins on their surfaces that interact with cellular receptors, initiating signalling cascades that result in close apposition of the cellular membrane around the entering bacteria. Shigella and Salmonella are the examples of bacteria entering cells using the trigger model. These bacteria use type III secretion systems to inject protein effectors that interact with the actin cytoskeleton.

[Interactions and regulation (reference wiring, genes placed by orthology)]
* EGR_00839 [CTNNB1] is linked to EGR_01421 [CTNNA] (relation type not given).
* EGR_10536 [SRC] activates EGR_03281 [CTTN].
* EGR_03281 [CTTN] activates EGR_06728 [DNM1_3]/EGR_08549 [DNM1_3].
* EGR_09156 [ITGA5] activates EGR_02061 [ILK].
* EGR_02061 [ILK] phosphorylates EGR_04203 [PXN].
* EGR_04203 [PXN] activates EGR_05821 [ACTB_G1] group (EGR_05821 [ACTB_G1], EGR_08301 [ACTB_G1], EGR_09068 [ACTB_G1], EGR_09069 [ACTB_G1], EGR_10650 [ACTB_G1]).
* EGR_06563 [PIK3R1_2_3]/EGR_03896 [PIK3CA_B_D] activates EGR_00052 [CDC42].
* EGR_00052 [CDC42] activates EGR_09526 [WASL].
* EGR_09526 [WASL] activates EGR_00127 [ACTR2] group (EGR_00127 [ACTR2], EGR_07483 [ACTR3], EGR_07233 [ARPC5], EGR_03973 [ARPC4], EGR_03338 [ARPC1A_B], EGR_08203 [ARPC2], EGR_08245 [ARPC2]).
* EGR_00127 [ACTR2] group activates EGR_05821 [ACTB_G1] group.
* EGR_02997 [CRK] activates EGR_02998 [DOCK1].
* EGR_02998 [DOCK1] activates EGR_09254 [RAC1].
* EGR_03745 [RHOA] activates EGR_05821 [ACTB_G1] group.
* EGR_01453 [VCL] activates EGR_05821 [ACTB_G1] group.

[Genes]
* EGR_03896: Phosphatidylinositol-4,5-bisphosphate 3-kinase catalytic subunit alpha isoform [K00922; EC 2.7.1.153]
* EGR_06728: Dynamin-1 [K01528; EC 3.6.5.5]
* EGR_08549: Dynamin-3 [K01528; EC 3.6.5.5]
* EGR_00839: catenin beta 1 [K02105]
* EGR_06563: phosphoinositide-3-kinase regulatory subunit alpha/beta/delta [K02649]
* EGR_09254: Ras-related C3 botulinum toxin substrate [K04392]
* EGR_00052: Cdc42 [K04393]
* EGR_02997: C-crk adapter molecule crk [K04438]
* EGR_03745: Ras-like GTP-binding protein Rho1 [K04513]
* EGR_10143: clathrin light chain A [K04644]
* EGR_04104: clathrin heavy chain [K04646]
* EGR_02348: E3 ubiquitin-protein ligase CBL [K04707; EC 2.3.2.27]
* EGR_01421: Catenin alpha-1 [K05691]
* EGR_05821: Actin [K05692]
* EGR_08301: Actin, cytoplasmic 2 [K05692]
* EGR_09068: Actin-2 [K05692]
* EGR_09069: Actin-1 [K05692]
* EGR_10650: Actin [K05692]
* EGR_01453: Vinculin [K05700]
* EGR_10536: Tyrosine-protein kinase SPK-1 [K05704; EC 2.7.10.2]
* EGR_07233: Actin-related protein 2/3 complex subunit 5-like protein [K05754]
* EGR_03973: Actin-related protein 2/2 complex subunit 4 [K05755]
* EGR_03338: Actin-related protein 2/3 complex subunit 1A [K05757]
* EGR_08203: Actin-related protein 2/3 complex subunit 2 [K05758]
* EGR_08245: Actin-related protein 2/3 complex subunit 2 [K05758]
* EGR_04203: paxillin [K05760]
* EGR_03281: Src substrate cortactin [K06106]
* EGR_02061: Integrin-linked protein kinase [K06272; EC 2.7.11.1]
* EGR_09156: Integrin alpha-5 [K06484]
* EGR_02998: dedicator of cytokinesis protein 1 [K13708]
* EGR_00127: Actin-related protein 2-A [K17260]
* EGR_07483: Actin-related protein 3B [K18584]
* EGR_09526: Neural Wiskott-Aldrich syndrome protein [K23612]
